One subsystem of 9749 (GEMsforTrophicLevels), a genome-scale metabolic model of Delphinapterus leucas: 43 reactions and 22 genes.

1. Lactosylceramide 1, 3-N-Acetyl-Beta-D-Glucosaminyltransferase, EC 2.4.1.206
   LacCer pool + UDP-N-acetylglucosamine => H+ + lc3Cer + UDP  (cytosol)
   Genes: B3GNT5

2. Glucosaminylgalactosylglucosylceramide Beta-Galactosyltransferase, EC 2.4.1.86
   lc3Cer + UDP-galactose => H+ + lc4Cer + UDP  (cytosol)
   Genes: B3GALT2 or B3GALT1 or B3GALT5

3. HMR_0861, EC 2.4.99.6
   CMP-N-acetylneuraminate + lc4Cer => 3-isoLM1 + CMP  (cytosol)
   Genes: ST3GAL3 or ST3GAL4

4. Galactoside 2-Alpha-L-Fucosyltransferase, EC 2.4.1.69
   GDP-L-fucose + lc4Cer => GDP + H+ + IV2Fuc-Lc4Cer  (cytosol)
   Genes: FUT1 or FUT2

5. HMR 0867, EC 2.4.1.40
   IV2Fuc-Lc4Cer + UDP-N-acetyl-D-galactosamine => H+ + type I A glycolipid + UDP  (cytosol)
   Genes: ENSDLEG00000008443

6. Fucosylgalactoside 3-Alpha-Galactosyltransferase, EC 2.4.1.37
   IV2Fuc-Lc4Cer + UDP-galactose => H+ + type I B glycolipid + UDP  (cytosol)
   Genes: ENSDLEG00000008443

7. HMR 0875, EC 2.4.1.-
   lc3Cer + UDP-galactose => H+ + paragloboside + UDP  (cytosol)
   Genes: B4GALT4 or B4GALT2 or B4GALT3 or B4GALT1

8. Neolactotetraosylceramide Alpha-2, 3-Sialyltransferase, EC 2.4.99.10
   CMP-N-acetylneuraminate + paragloboside => CMP + H+ + sialyl-3-paragloboside  (cytosol)
   Genes: ST3GAL6

9. Alpha-N-Acetylneuraminate Alpha-2, 8-Sialyltransferase, EC 2.4.99.8
   CMP-N-acetylneuraminate + sialyl-3-paragloboside => 3,8-LD1 + CMP + H+  (cytosol)
   Genes: ST8SIA1

10. 4-Galactosyl-N-Acetylglucosaminide 3-Alpha-L-Fucosyltransferase, EC 2.4.1.152, 2.4.1.-
   GDP-L-fucose + sialyl-3-paragloboside => GDP + H+ + IV3NeuAc,III3Fuc-nLc4Cer  (cytosol)
   Genes: FUT4 or FUT7 or FUT9

11. HMR_0883, EC 2.4.1.69
   GDP-L-fucose + paragloboside => GDP + H+ + IV2Fuc-nLc4Cer  (cytosol)
   Genes: FUT1 or FUT2

12. HMR_0881, EC 2.4.1.37
   IV2Fuc-nLc4Cer + UDP-galactose => H+ + type II B antigen + UDP  (cytosol)
   Genes: ENSDLEG00000008443

13. HMR_0882, EC 2.4.1.152, 2.4.1.-
   GDP-L-fucose + IV2Fuc-nLc4Cer => GDP + H+ + III3,IV2Fuc-nLc4Cer  (cytosol)
   Genes: FUT4 or FUT7 or FUT9

14. HMR_0884, EC 2.4.1.40
   IV2Fuc-nLc4Cer + UDP-N-acetyl-D-galactosamine => H+ + type II A antigen + UDP  (cytosol)
   Genes: ENSDLEG00000008443

15. HMR_0885, EC 2.4.1.-
   type II A antigen + UDP-galactose => G00057 + H+ + UDP  (cytosol)

16. HMR_0886, EC 2.4.1.69
   G00057 + GDP-L-fucose => GDP + H+ + type III H glycolipid  (cytosol)
   Genes: FUT1 or FUT2

17. HMR_0887, EC 2.4.1.40
   type III H glycolipid + UDP-N-acetyl-D-galactosamine => H+ + type III A glycolipid + UDP  (cytosol)
   Genes: ENSDLEG00000008443

18. HMR_0888, EC 2.4.1.152, 2.4.1.65, 2.4.1.-
   GDP-L-fucose + paragloboside => GDP + H+ + III3Fuc-nLc4Cer  (cytosol)
   Genes: FUT4 or FUT9

19. N-Acetyllactosaminide Beta-1, 3-N-Acetylglucosaminyltransferase, EC 2.4.1.149, 2.4.1.-
   paragloboside + UDP-N-acetylglucosamine => H+ + nLc5Cer + UDP  (cytosol)
   Genes: B4GAT1 or B3GNT4 or B3GNT2

20. HMR 0890, EC 2.4.1.-
   nLc5Cer + UDP-galactose => H+ + nLc6Cer + UDP  (cytosol)
   Genes: B4GALT4 or B4GALT2 or B4GALT3 or B4GALT1

21. HMR_0891, EC 2.4.1.149, 2.4.1.-
   nLc6Cer + UDP-N-acetylglucosamine => H+ + nLc7Cer + UDP  (cytosol)
   Genes: B4GAT1 or B3GNT4 or B3GNT2

22. HMR_0896, EC 2.4.1.152, 2.4.1.65, 2.4.1.-
   GDP-L-fucose + nLc6Cer => GDP + H+ + V3Fuc-nLc6Cer  (cytosol)
   Genes: FUT4 or FUT9

23. HMR_0897, EC 2.4.1.152, 2.4.1.65, 2.4.1.-
   GDP-L-fucose + V3Fuc-nLc6Cer => GDP + H+ + V3Fuc,III3Fuc-nLc6Cer  (cytosol)
   Genes: FUT4 or FUT9

24. HMR_0898, EC 2.4.1.69
   GDP-L-fucose + nLc6Cer => GDP + H+ + VI2Fuc-nLc6  (cytosol)
   Genes: FUT1 or FUT2

25. HMR_0899, EC 2.4.1.152, 2.4.1.65, 2.4.1.-
   GDP-L-fucose + VI2Fuc-nLc6 => G00081 + GDP + H+  (cytosol)
   Genes: FUT4 or FUT9

26. HMR_0900, EC 2.4.1.152, 2.4.1.65, 2.4.1.-
   G00081 + GDP-L-fucose => G00082 + GDP + H+  (cytosol)
   Genes: FUT4 or FUT9

27. HMR_0901, EC 2.4.1.37
   UDP-galactose + VI2Fuc-nLc6 => G00083 + H+ + UDP  (cytosol)
   Genes: ENSDLEG00000008443

28. HMR_0902, EC 2.4.1.40
   UDP-N-acetyl-D-galactosamine + VI2Fuc-nLc6 => G00072 + H+ + UDP  (cytosol)
   Genes: ENSDLEG00000008443

29. HMR_0903, EC 2.4.1.-
   G00072 + UDP-galactose => G00073 + H+ + UDP  (cytosol)

30. HMR_0904, EC 2.4.1.69
   G00073 + GDP-L-fucose => G00074 + GDP + H+  (cytosol)
   Genes: FUT1 or FUT2

31. HMR_0905, EC 2.4.1.40
   G00074 + UDP-N-acetyl-D-galactosamine => H+ + type IIIAb + UDP  (cytosol)
   Genes: ENSDLEG00000008443

32. HMR 0906, EC 2.4.1.150
   nLc6Cer + UDP-N-acetylglucosamine => G00077 + H+ + UDP  (cytosol)
   Genes: ENSDLEG00000001962

33. HMR 0907, EC 2.4.1.-
   G00077 + UDP-galactose => H+ + iso-nLc8Cer + UDP  (cytosol)

34. Galactoside 2-Alpha-L-Fucosyltransferase, EC 2.4.1.69
   GDP-L-fucose + iso-nLc8Cer => GDP + H+ + monofucosyllactoisooctaosylceramide  (cytosol)
   Genes: FUT1 or FUT2

35. Galactoside 2-Alpha-L-Fucosyltransferase, EC 2.4.1.69
   GDP-L-fucose + monofucosyllactoisooctaosylceramide => G00079 + GDP + H+  (cytosol)
   Genes: FUT1 or FUT2

36. HMR 0910, EC 2.4.99.10
   CMP-N-acetylneuraminate + nLc6Cer => CMP + H+ + VI3NeuAc-nLc6Cer  (cytosol)
   Genes: ST3GAL6

37. 4-Galactosyl-N-Acetylglucosaminide 3-Alpha-L-Fucosyltransferase, EC 2.4.1.152, 2.4.1.65, 2.4.1.-
   GDP-L-fucose + nLc6Cer => GDP + H+ + III3Fuc-nLc6Cer  (cytosol)
   Genes: FUT4 or FUT9

38. HMR_0866, EC 2.4.1.69
   G00038 + GDP-L-fucose => GDP + H+ + type I B glycolipid  (cytosol)
   Genes: FUT1 or FUT2

39. HMR_0880, EC 2.4.1.69
   GDP-L-fucose + nLc5Cer(G00051) => GDP + H+ + type II B antigen  (cytosol)
   Genes: FUT1 or FUT2

40. HMR_0893, EC 2.4.1.152, 2.4.1.65, 2.4.1.-
   GDP-L-fucose + nLc8Cer => G00084 + GDP + H+  (cytosol)
   Genes: FUT4 or FUT9

41. HMR_0894, EC 2.4.1.152, 2.4.1.65, 2.4.1.-
   G00084 + GDP-L-fucose => G00085 + GDP + H+  (cytosol)
   Genes: FUT4 or FUT9

42. HMR_0895, EC 2.4.1.152, 2.4.1.65, 2.4.1.-
   G00085 + GDP-L-fucose => G00086 + GDP + H+  (cytosol)
   Genes: FUT4 or FUT9

43. UDP-Alpha-D-Galactose:Sphingosine 1-Beta-Galactosyltransferase, EC 2.4.1.23
   sphingosine + UDP-galactose <=> H+ + psychosine + UDP  (cytosol)

Subsystem: Glycosphingolipid biosynthesis-lacto and neolacto series